Target: Cep83
Organism: Mus musculus (translated from human by orthology)
Identifier: Q9D5R3
Protein name: Centrosomal protein of 83 kDa

Regulation collected from pathway and interaction resources:
1. Ttbk2 (Tau-tubulin kinase 2) acts on Cep83 [PhosphoSite; PMID 31455668]
2. Ar (Androgen receptor) regulates transcription of Cep83 [HTRIdb; PMID 20610535]
3. Foxp3 (Forkhead box protein P3) regulates transcription of Cep83 [HTRIdb; PMID 20554955]
4. Phosphorylation at Ser689 by Ttbk2 [PhosphoSite]